Organism: Oryza alta
Source: MapMan bin assignment (PLAZA 5.0)

Genes assigned to this bin (4):
GWHGAZTO057130, GWHGAZTO004776, GWHGAZTO084818, GWHGAZTO035885

MapMan bin: Carbohydrate metabolism > starch metabolism > biosynthesis > starch synthase activities > starch synthase (SSIV)
Identifier: 3.2.2.4.4
Parent bin: Carbohydrate metabolism > starch metabolism > biosynthesis > starch synthase activities
